One subsystem of EMBL GEMs Shewanella frigidimarina NCIMB 400, a genome-scale metabolic model of Shewanella frigidimarina NCIMB 400: 3 reactions and 3 genes.
The model file names no subsystems; reactions are grouped by the subsystem or pathway that their identifiers have in BiGG, VMH, KEGG or MetaCyc, so a group may be only a fragment of its pathway.

1. Fatty acid  CoA ligase  hexadecanoate, EC 6.2.1.3
   ATP + CoA + Hexadecanoate (n-C16:0) → AMP + Palmitoyl-CoA (n-C16:0CoA) + Diphosphate  (cytosol)
   Genes: oleC [WP_011636841_1] or SFRI_RS12865 [WP_011637956_1] or SFRI_RS20425 [WP_011639380_1]

2. Fatty acid  CoA ligase  hexadecenoate
   ATP + CoA + Hexadecenoate (n-C16:1) → AMP + Hexadecenoyl-CoA (n-C16:1CoA) + Diphosphate  (cytosol)
   Genes: oleC [WP_011636841_1] or SFRI_RS12865 [WP_011637956_1]

3. Fatty acid  CoA ligase  octadecenoate
   ATP + CoA + Octadecenoate (n-C18:1) → AMP + Octadecenoyl-CoA (n-C18:1CoA) + Diphosphate  (cytosol)
   Genes: oleC [WP_011636841_1] or SFRI_RS12865 [WP_011637956_1]

Subsystem: Fatty acid activation